Organism: Xenopus tropicalis

Receptors in cell-cell communication lists:
- itgb1: listed by ConnectomeDB2025; inferred from the human pair; PMID 39732719
- slc4a11: listed by ConnectomeDB2025; inferred from the human pair; PMID 31691803

Ligand: col8a2